LPS core biosynthesis in Novipirellula galeiformis

Class: Bacterial outer membrane biogenesis. Proteins placed by automatic annotation (unreviewed entries).

Member: lipid IVA 3-deoxy-D-manno-octulosonic acid transferase (EC 2.4.99.12). Genes: waaA (Pla52o_00270, A0A5C6CQE1)
  lipid IVA (E. coli) + CMP-3-deoxy-beta-D-manno-octulosonate = alpha-Kdo-(2->6)-lipid IVA (E. coli) + CMP + H(+) [RHEA:28066]
